A KEGG organism pathway
Organism: Azospirillum ramasamyi (Prokaryotes > Bacteria > Alphaproteobacteria > Azospirillum)
The steps and any description are KEGG's general ones. This genome's genes are matched to them by orthology.

[Reactions]
- L-Tryptophan => L-Formylkynurenine. L-Tryptophan + Oxygen <=> L-Formylkynurenine (R00678, EC 1.13.11.11). Catalysed by tryptophan 2,3-dioxygenase: kynA (DM194_20775).
- L-Formylkynurenine => L-Kynurenine. L-Formylkynurenine + H2O <=> Formate + L-Kynurenine (R01959, EC 3.5.1.9). Catalysed by arylformamidase: DM194_20770.
- 3-Hydroxy-L-kynurenine => 3-Hydroxyanthranilate. 3-Hydroxy-L-kynurenine + H2O <=> 3-Hydroxyanthranilate + L-Alanine (R02668, EC 3.7.1.3). Catalysed by kynureninase: kynU (DM194_20780).
- 3-Hydroxyanthranilate => Cinnavalininate. 2 3-Hydroxyanthranilate + 4 Oxygen <=> Cinnavalininate + 2 Superoxide + 2 Hydrogen peroxide + 2 H+ (R02670, EC 1.11.1.21, 1.11.1.6). Catalysed by catalase: DM194_17840; catalase-peroxidase: katG (DM194_19255).
- (Indol-3-yl)acetamide => Indole-3-acetate. (Indol-3-yl)acetamide + H2O <=> Indole-3-acetate + Ammonia (R03096, EC 3.5.1.4). Catalysed by amidase: DM194_22095, DM194_19160.
- L-Formylkynurenine => Formylanthranilate. L-Formylkynurenine + H2O <=> Formylanthranilate + L-Alanine (R03936, EC 3.7.1.3). Catalysed by kynureninase: kynU.
- Formylanthranilate => Anthranilate. Formylanthranilate + H2O <=> Formate + Anthranilate (R00988, EC 3.5.1.9). Catalysed by arylformamidase: DM194_20770.
- L-Kynurenine => Anthranilate. L-Kynurenine + H2O <=> Anthranilate + L-Alanine (R00987, EC 3.7.1.3). Catalysed by kynureninase: kynU.
- 2-Oxoadipate => Glutaryl-CoA. 2-Oxoadipate + CoA + NAD+ <=> Glutaryl-CoA + CO2 + NADH + H+ (R01933, EC 1.2.1.-). Catalysed by dihydrolipoyl dehydrogenase: DM194_09810, lpdA (DM194_04700); 2-oxoglutarate dehydrogenase E2 component (dihydrolipoamide succinyltransferase): DM194_00565.
- Glutaryl-CoA => Crotonoyl-CoA. Glutaryl-CoA + Electron-transferring flavoprotein <=> Crotonoyl-CoA + Reduced electron-transferring flavoprotein + CO2 (R02488, EC 1.3.8.6). Catalysed by glutaryl-CoA dehydrogenase: DM194_24120.
- Crotonoyl-CoA => (S)-3-Hydroxybutanoyl-CoA. (S)-3-Hydroxybutanoyl-CoA <=> Crotonoyl-CoA + H2O (R03026, EC 4.2.1.17). Catalysed by enoyl-CoA hydratase: DM194_12455.
- Acetoacetyl-CoA => Acetyl-CoA. 2 Acetyl-CoA <=> CoA + Acetoacetyl-CoA (R00238, EC 2.3.1.9). Catalysed by acetyl-CoA C-acetyltransferase: DM194_19325, DM194_17015, DM194_08800, DM194_14530.
- 5-Hydroxy-N-formylkynurenine => 5-Hydroxykynurenine. 5-Hydroxy-N-formylkynurenine + H2O <=> 5-Hydroxykynurenine + Formate (R04911, EC 3.5.1.9). Catalysed by arylformamidase: DM194_20770.

Name of this pathway: Tryptophan metabolism - Azospirillum ramasamyi
KEGG pathway azm00380
Class: Metabolism > Amino acid metabolism
